A KEGG organism pathway
Organism: Rhodospirillum centenum (Prokaryotes > Bacteria > Alphaproteobacteria > Rhodospirillum)
The steps and any description are KEGG's general ones. This genome's genes are matched to them by orthology.

[Reactions]
  Propenoyl-CoA <=> 3-Hydroxypropionyl-CoA. 3-Hydroxypropionyl-CoA <=> Propenoyl-CoA + H2O (R03045, EC 4.2.1.17). Catalysed by enoyl-CoA hydratase: RC1_3054; 3-hydroxyacyl-CoA dehydrogenase / enoyl-CoA hydratase / 3-hydroxybutyryl-CoA epimerase: fadJ (RC1_1743).
  3-Oxopropanoate <=> beta-Alanine. L-Alanine + 3-Oxopropanoate <=> Pyruvate + beta-Alanine (R00907, EC 2.6.1.18). Catalysed by beta-alanine--pyruvate transaminase: RC1_1469.
  beta-Alanine => Pantothenate. ATP + (R)-Pantoate + beta-Alanine <=> AMP + Diphosphate + Pantothenate (R02473, EC 6.3.2.1). Catalysed by pantoate--beta-alanine ligase: panC (RC1_0595).
  L-Aspartate => beta-Alanine. L-Aspartate <=> beta-Alanine + CO2 (R00489, EC 4.1.1.11). Catalysed by aspartate 1-decarboxylase: panD (RC1_2273).
  3-Aminopropanal => beta-Alanine. 3-Aminopropanal + NAD+ + H2O <=> beta-Alanine + NADH + H+ (R00904, EC 1.2.1.3). Catalysed by aldehyde dehydrogenase (NAD+): betB (RC1_1358).
  4-Aminobutyraldehyde => 4-Aminobutanoate. 4-Aminobutyraldehyde + NAD+ + H2O <=> 4-Aminobutanoate + NADH + H+ (R02549, EC 1.2.1.3). Catalysed by aldehyde dehydrogenase (NAD+): betB.

[Compounds on the reference map, across all species]
Acetyl-CoA; L-Aspartate; Malonyl-CoA; beta-Alanine; Propanoyl-CoA; Uracil; L-Histidine; 3-Oxopropanoate; Spermidine; 4-Aminobutanoate; Malonate; Carnosine; 5,6-Dihydrouracil; 4-Aminobutyraldehyde; Spermine; Propynoate; Pantothenate; Propenoyl-CoA; 1,3-Diaminopropane; 3-Hydroxypropanoate; N-Acetyl-beta-alanine; beta-Alanyl-N(pi)-methyl-L-histidine; beta-Alanyl-CoA; 3-Ureidopropionate; D-4'-Phosphopantothenate; Quinolinate; beta-Alanyl-L-arginine; beta-Alanyl-L-lysine; 3-Aminopropanal; 3-Hydroxypropionyl-CoA; beta-Nitropropanoate; 3-Aminopropiononitrile

This pathway is beta-Alanine metabolism - Rhodospirillum centenum.
KEGG pathway rce00410
Class: Metabolism > Metabolism of other amino acids

[Related pathways]
  Fatty acid biosynthesis; Pyrimidine metabolism; Alanine, aspartate and glutamate metabolism; Arginine and proline metabolism; Cyanoamino acid metabolism; Propanoate metabolism; Pantothenate and CoA biosynthesis
